Organism: Planosporangium mesophilum. Proteins placed by automatic annotation (unreviewed entries).

Sub-pathway: 2,5-dioxopentanoate from D-glucarate
Step 2 of 2: 5-dehydro-4-deoxyglucarate dehydratase (EC 4.2.1.41). Genes: Pme01_11250 (A0A8J3X240)
  5-dehydro-4-deoxy-D-glucarate + H(+) = 2,5-dioxopentanoate + CO2 + H2O [RHEA:24608]

Pathway: D-glucarate degradation (carbohydrate acid metabolism) in Planosporangium mesophilum.
